Oxidative phosphorylation in Talaromyces atroroseus

Class: Energy metabolism. Proteins placed by automatic annotation (unreviewed entries).

Other members. Genes: UA08_01941 (A0A1Q5QC61), UA08_05681 (A0A225ACG0), UA08_06795 (A0A225AD17), UA08_00556 (A0A225ARC9)
